Organism: Kineosphaera limosa NBRC 100340. Proteins placed by automatic annotation (unreviewed entries).

Sub-pathway: N-formimidoyl-L-glutamate from L-histidine
Step 1 of 3: histidine ammonia-lyase (EC 4.3.1.3). Genes: hutH (KILIM_030_00280, K6WQ90)
  L-histidine = trans-urocanate + NH4(+) [RHEA:21232]
Step 2 of 3: urocanate hydratase (EC 4.2.1.49). Genes: hutU (KILIM_030_00340, K6WV59)
  4-imidazolone-5-propanoate = trans-urocanate + H2O [RHEA:13101]
Step 3 of 3: imidazolonepropionase (EC 3.5.2.7). Genes: hutI (KILIM_030_00350, K6VID8)
  4-imidazolone-5-propanoate + H2O = N-formimidoyl-L-glutamate [RHEA:23660]

Sub-pathway: L-glutamate from N-formimidoyl-L-glutamate (hydrolase route)
Step 1 of 1: formimidoylglutamase (EC 3.5.3.8). Genes: hutG (KILIM_030_00330, K6WQ95)
  N-formimidoyl-L-glutamate + H2O = formamide + L-glutamate [RHEA:22492]

Pathway: L-histidine degradation into L-glutamate (amino-acid degradation) in Kineosphaera limosa NBRC 100340.
